Organism: Anaplasma phagocytophilum HZ, genome GCF_000013125.1 (Alphaproteobacteria); 5 of 8 orthologous groups of one pathway present.

- PlsC, 1-acyl-sn-glycerol-3-phosphate acyltransferase (COG0204; EC 2.3.1.51): APH_RS05575 (WP_162009663.1, 234 aa)
- CdsA, CDP-diglyceride synthetase (COG0575; EC 2.7.7.41): APH_RS00535 (WP_226988824.1, 244 aa)
- Psd, Phosphatidylserine decarboxylase (COG0688; EC 4.1.1.65): APH_RS02340 (WP_011450657.1, 227 aa)
- PgsA, Phosphatidylglycerophosphate synthase (COG0558; EC 2.7.8.5): APH_RS04845 (WP_011451244.1, 181 aa)
- PgpA, Phosphatidylglycerophosphatase A (COG1267; EC 3.1.3.27): APH_RS03850 (WP_020849029.1, 188 aa)
Not found in this genome: PlsB (COG2937), Cls (COG1502), PgpB (COG0671)

Pathway or system: Phospholipid biosynthesis.
